Clostridium_fungisolvens_TW1 (FreilichLab/Supplementary_methanogenesis): superpathway of chorismate metabolism
Organism: Clostridium fungisolvens
5 reactions and 3 genes.
The model file names no subsystems; reactions are grouped by the subsystem or pathway that their identifiers have in BiGG, VMH, KEGG or MetaCyc, so a group may be only a fragment of its pathway.

- S-Adenosyl-L-methionine + 2-Octaprenyl-3-methyl-5-hydroxy-6-methoxy-1,4-benzoquinol → Ubiquinol-8 + H+ + S-Adenosyl-homocysteine in the cytosol_0. 5 demethylubiquinone 8 methyltransferase (EC 2.1.1.64), no gene assigned.
- Farnesylfarnesylgeraniol + 1-4-Dihydroxy-2-naphthoate + H+ → CO2 + PPi + 2-Demethylmenaquinol 8 in the cytosol_0. 1,4-dihydroxy-2-naphthoate octaprenyltransferase (EC 2.5.1.74), no gene assigned.
- S-Adenosyl-L-methionine + 2-Demethylmenaquinol 8 → H+ + S-Adenosyl-homocysteine + Menaquinol 8 in the cytosol_0. S-adenosylmethione:2-demthylmenaquinole methyltransferase (menaquinone 8) (EC 2.1.1.163), no gene assigned.
- GTP + H2O → 7,8-Dihydroneopterin 3'-triphosphate + H+ + Formate in the cytosol_0. GTP 7,8-8,9-dihydrolase (EC 3.5.4.16), encoded by fig_6666666_901739_peg_3750 or fig_6666666_901739_peg_1105 or fig_6666666_901739_peg_1585.
- 2-Octaprenyl-6-methoxy-1,4-benzoquinol + S-Adenosyl-L-methionine → H+ + 2-Octaprenyl3-methyl-6-methoxy- 1,4-benzoquinol + S-Adenosyl-homocysteine in the cytosol_0. 2-Octaprenyl-6-methoxy-benzoquinol methylase (EC 2.1.1.201), no gene assigned.